EMBL GEMs Corynebacterium riegelii PUDD 83A45: Methylglyoxal Metabolism
Organism: Corynebacterium riegelii PUDD 83A45
3 reactions and 2 genes.
The model file names no subsystems; reactions are grouped by the subsystem or pathway that their identifiers have in BiGG, VMH, KEGG or MetaCyc, so a group may be only a fragment of its pathway.

- H2O + (R)-S-Lactoylglutathione => Reduced glutathione + H+ + D-Lactate in the cytosol. Hydroxyacylglutathione hydrolase (EC 3.1.2.6), encoded by AK829_RS02855.
- Dihydroxyacetone phosphate => Methylglyoxal + Phosphate in the cytosol. Methylglyoxal synthase (EC 4.2.3.3), spontaneous (no gene).
- H+ + Methylglyoxal + Nicotinamide adenine dinucleotide phosphate - reduced => Acetol + Nicotinamide adenine dinucleotide phosphate in the cytosol. Aldose reductase (methylglyoxal) (EC 1.1.1.-), encoded by AK829_RS06215.

Genes: AK829_RS06215, AK829_RS02855